IMP biosynthesis via salvage pathway in Clostridium amylolyticum

Class: Purine metabolism. Proteins placed by automatic annotation (unreviewed entries).

Sub-pathway: IMP from hypoxanthine
Step 1 of 1: hypoxanthine phosphoribosyltransferase (EC 2.4.2.8). Genes: SAMN05444401_1238 (A0A1M6CUJ5), SAMN05444401_3635 (A0A1M6LH16)
  GMP + diphosphate = guanine + 5-phospho-alpha-D-ribose 1-diphosphate [RHEA:25424]
  IMP + diphosphate = hypoxanthine + 5-phospho-alpha-D-ribose 1-diphosphate [RHEA:17973]
